A KEGG organism pathway
Organism: Desulfitobacterium dichloroeliminans (Prokaryotes > Bacteria > Clostridia > Desulfitobacterium)
Projected from a reference pathway through KEGG orthologs, so not all of it need apply to this organism.

[Genes]
  Desdi_0427: DNA-directed RNA polymerase subunit beta [K03043; EC 2.7.7.6]
  Desdi_0428: DNA-directed RNA polymerase subunit beta' [K03046; EC 2.7.7.6]
  Desdi_0463: DNA-directed RNA polymerase, alpha subunit [K03040; EC 2.7.7.6]
  Desdi_2747: DNA-directed RNA polymerase subunit omega [K03060; EC 2.7.7.6]
  Desdi_3468: DNA-directed RNA polymerase, delta subunit [K03048]

The pathway described above: RNA polymerase - Desulfitobacterium dichloroeliminans
KEGG pathway ddl03020
Class: Genetic Information Processing > Transcription
